L-histidine biosynthesis in Sphaerochaeta halotolerans

Class: Amino-acid biosynthesis. Proteins placed by automatic annotation (unreviewed entries).

Sub-pathway: L-histidine from 5-phospho-alpha-D-ribose 1-diphosphate
Step 1 of 9: ATP phosphoribosyltransferase (EC 2.4.2.17). Genes: hisG (DYP60_09630, A0A372MF97)
  1-(5-phospho-beta-D-ribosyl)-ATP + diphosphate = 5-phospho-alpha-D-ribose 1-diphosphate + ATP [RHEA:18473]
Step 3 of 9: phosphoribosyl-AMP cyclohydrolase (EC 3.5.4.19); phosphoribosyl-ATP diphosphatase (EC 3.6.1.31). Genes: hisI (DYP60_09665, A0A372MGM3)
  1-(5-phospho-beta-D-ribosyl)-5'-AMP + H2O = 1-(5-phospho-beta-D-ribosyl)-5-[(5-phospho-beta-D-ribosylamino)methylideneamino]imidazole-4-carboxamide [RHEA:20049]
  1-(5-phospho-beta-D-ribosyl)-ATP + H2O = 1-(5-phospho-beta-D-ribosyl)-5'-AMP + diphosphate + H(+) [RHEA:22828]
Step 4 of 9: 1-(5-phosphoribosyl)-5-[(5-phosphoribosylamino)methylideneamino]imidazole-4-carboxamide isomerase (EC 5.3.1.16). Genes: hisA (DYP60_09655, A0A372MFE4)
  1-(5-phospho-beta-D-ribosyl)-5-[(5-phospho-beta-D-ribosylamino)methylideneamino]imidazole-4-carboxamide = 5-[(5-phospho-1-deoxy-D-ribulos-1-ylimino)methylamino]-1-(5-phospho-beta-D-ribosyl)imidazole-4-carboxamide [RHEA:15469]
Step 5 of 9: imidazole glycerol-phosphate synthase (EC 4.3.2.10). Genes: hisF (DYP60_09660, A0A372MFA6)
  5-[(5-phospho-1-deoxy-D-ribulos-1-ylimino)methylamino]-1-(5-phospho-beta-D-ribosyl)imidazole-4-carboxamide + L-glutamine = D-erythro-1-(imidazol-4-yl)glycerol 3-phosphate + 5-amino-1-(5-phospho-beta-D-ribosyl)imidazole-4-carboxamide + L-glutamate + H(+) [RHEA:24793]
Step 5 of 9: imidazole glycerol-phosphate synthase (EC 4.3.2.10); glutaminase (EC 3.5.1.2). Genes: hisH (DYP60_09650, A0A372MG88)
  5-[(5-phospho-1-deoxy-D-ribulos-1-ylimino)methylamino]-1-(5-phospho-beta-D-ribosyl)imidazole-4-carboxamide + L-glutamine = D-erythro-1-(imidazol-4-yl)glycerol 3-phosphate + 5-amino-1-(5-phospho-beta-D-ribosyl)imidazole-4-carboxamide + L-glutamate + H(+) [RHEA:24793]
  L-glutamine + H2O = L-glutamate + NH4(+) [RHEA:15889]
Step 6 of 9: imidazoleglycerol-phosphate dehydratase (EC 4.2.1.19); histidinol-phosphatase (EC 3.1.3.15). Genes: hisB (DYP60_09645, A0A372MFA4)
  D-erythro-1-(imidazol-4-yl)glycerol 3-phosphate = 3-(imidazol-4-yl)-2-oxopropyl phosphate + H2O [RHEA:11040]
  L-histidinol phosphate + H2O = L-histidinol + phosphate [RHEA:14465]
Step 7 of 9: histidinol-phosphate transaminase (EC 2.6.1.9). Genes: hisC (DYP60_09640, A0A372MF98)
  L-histidinol phosphate + 2-oxoglutarate = 3-(imidazol-4-yl)-2-oxopropyl phosphate + L-glutamate [RHEA:23744]
Step 8 of 9: histidinol-phosphatase (EC 3.1.3.15). Genes: DYP60_09500 (A0A372MFG6)
  L-histidinol phosphate + H2O = L-histidinol + phosphate [RHEA:14465]
Step 9 of 9: histidinol dehydrogenase (EC 1.1.1.23). Genes: hisD (DYP60_09635, A0A372MGZ5)
  L-histidinol + 2 NAD(+) + H2O = L-histidine + 2 NADH + 3 H(+) [RHEA:20641]
